MapMan bin: Protein biosynthesis > ribosome biogenesis > large ribosomal subunit (LSU) > LSU proteome > component RPL28
Species: Fragaria vesca
Database: MapMan bin assignment (PLAZA 5.0)
Identifier: 17.1.2.1.29
Parent bin: Protein biosynthesis > ribosome biogenesis > large ribosomal subunit (LSU) > LSU proteome

Genes assigned to this bin (2):
- FvH4_1g06820
- FvH4_6g32910
